AGORA2 Pseudoxanthomonas mexicana CCH9 G4: Urea cycle
Organism: Pseudoxanthomonas mexicana CCH9 G4
7 reactions and 7 genes.
Reactions are grouped by the subsystem they have in other AGORA2 strains.

reaction | equation | compartment | EC | gene rule | PMID
N-acetylglutamate synthase | Acetyl-CoA + L-glutamate => N-acetyl-L-glutamate(2-) + CoA + H+ | cytoplasm | 2.3.1.1 | AX730_RS10615 or AX730_RS14825 | -
Acetylornithine deacetylase, reversible | N(2)-acetyl-L-ornithine + H2O <=> Acetate + Ornithine | cytoplasm | 3.5.1.14, 3.5.1.16 | AX730_RS10605 or AX730_RS04925 | -
ornithine carbamoyltransferase | Carbamoyl phosphate + Ornithine <=> L-citrulline + H+ + phosphate | cytoplasm | 2.1.3.3 | - | -
N-acetyl-g-glutamyl-phosphate reductase | 2-acetamido-5-oxopentanoate + NADP+ + phosphate <=> N-acetyl-L-gamma-glutamyl phosphate(3-) + H+ + NADPH | cytoplasm | 1.2.1.38 | AX730_RS10620 | -
Arginase | L-arginine + H2O => Ornithine + Urea | cytoplasm | 3.5.3.1 | AX730_RS15405 | -
L-Glutamate 5-Semialdehyde Dehydratase (Spontaneous) | L-Glutamate 5-semialdehyde => 1-Pyrroline-5-carboxylate + H2O + H+ | cytoplasm | - | - | -
Spermidine Synthase | S-Adenosylmethioninamine + Putrescine => 5-Methylthioadenosine + H+ + Spermidine | cytoplasm | 2.5.1.16 | AX730_RS17710 | -

Genes: AX730_RS10615, AX730_RS14825, AX730_RS10605, AX730_RS04925, AX730_RS10620, AX730_RS15405, AX730_RS17710